Ascorbate and aldarate metabolism - Pseudomonas asiatica
KEGG pathway pasi00053
Organism: Pseudomonas asiatica (Prokaryotes > Bacteria > other Gammaproteobacteria > Pseudomonas)
Genes are placed on KEGG's reference pathway by orthology. The organism may not use every step.
Only part of this genome's gene assignments is listed here.
Class: Metabolism > Carbohydrate metabolism

Reactions
  UDP-glucose => UDP-glucuronate. UDP-glucose + H2O + 2 NAD+ <=> UDP-glucuronate + 2 NADH + 2 H+ (R00286, EC 1.1.1.22). Catalysed by UDPglucose 6-dehydrogenase: LG197_12040, LG197_20530.
  L-Gulonate <=> L-Gulono-1,4-lactone. L-Gulono-1,4-lactone + H2O <=> L-Gulonate (R02933, EC 3.1.1.17). Catalysed by gluconolactonase: LG197_13785.
  L-Xylulose 5-phosphate => L-Ribulose 5-phosphate. L-Ribulose 5-phosphate <=> L-Xylulose 5-phosphate (R03244, EC 5.1.3.22). Catalysed by L-ribulose-5-phosphate 3-epimerase: LG197_25580.
  D-Glucuronolactone <=> D-Glucarate. D-Glucuronolactone + NAD+ + 2 H2O <=> D-Glucarate + NADH + H+ (R02957, EC 1.2.1.3). Catalysed by aldehyde dehydrogenase (NAD+): LG197_21530.
  D-Glucarate <=> 5-Dehydro-4-deoxy-D-glucarate. D-Glucarate <=> 5-Dehydro-4-deoxy-D-glucarate + H2O (R02752, EC 4.2.1.40). Catalysed by glucarate dehydratase: gudD (LG197_01440).
  5-Dehydro-4-deoxy-D-glucarate <=> 2,5-Dioxopentanoate. 5-Dehydro-4-deoxy-D-glucarate <=> 2,5-Dioxopentanoate + H2O + CO2 (R02279, EC 4.2.1.41). Catalysed by 5-dehydro-4-deoxyglucarate dehydratase: kdgD (LG197_21060).
  2,5-Dioxopentanoate <=> 2-Oxoglutarate. 2,5-Dioxopentanoate + NADP+ + H2O <=> 2-Oxoglutarate + NADPH + H+ (R00264, EC 1.2.1.26, 1.2.1.3). Catalysed by aldehyde dehydrogenase (NAD+): LG197_21530; 2,5-dioxopentanoate dehydrogenase: LG197_15970, LG197_21075, LG197_26685.
  D-Glucarate <=> 2-Dehydro-3-deoxy-D-glucarate. D-Glucarate <=> 2-Dehydro-3-deoxy-D-glucarate + H2O (R08056, EC 4.2.1.40). Catalysed by glucarate dehydratase: gudD.
  D-Galactarate <=> 5-Dehydro-4-deoxy-D-glucarate. D-Galactarate <=> 5-Dehydro-4-deoxy-D-glucarate + H2O (R05608, EC 4.2.1.42). Catalysed by galactarate dehydratase: garD (LG197_21070).
